L-valine biosynthesis in Octadecabacter antarcticus 307

Class: Amino-acid biosynthesis. Proteins placed by automatic annotation (unreviewed entries).

Sub-pathway: L-valine from pyruvate
Step 1 of 4: acetolactate synthase (EC 2.2.1.6). Genes: ilvI (OAN307_c27770, M9R7Z2), OAN307_c27780 (M9R986)
  2 pyruvate + H(+) = (2S)-2-acetolactate + CO2 [RHEA:25249]
Step 2 of 4: ketol-acid reductoisomerase (NADP(+)) (EC 1.1.1.86); ketol-acid reductoisomerase [NAD(P)(+)] (EC 1.1.1.383). Genes: ilvC (OAN307_c15520, M9RBL7)
  (2R)-2,3-dihydroxy-3-methylbutanoate + NADP(+) = (2S)-2-acetolactate + NADPH + H(+) [RHEA:22068]
  (2R,3R)-2,3-dihydroxy-3-methylpentanoate + NADP(+) = (S)-2-ethyl-2-hydroxy-3-oxobutanoate + NADPH + H(+) [RHEA:13493]
Step 3 of 4: dihydroxy-acid dehydratase (EC 4.2.1.9). Genes: ilvD3 (OAN307_c05000, M9R3A4)
  (2R,3R)-2,3-dihydroxy-3-methylpentanoate = (S)-3-methyl-2-oxopentanoate + H2O [RHEA:27694]
  (2R)-2,3-dihydroxy-3-methylbutanoate = 3-methyl-2-oxobutanoate + H2O [RHEA:24809]
Step 4 of 4: branched-chain-amino-acid transaminase (EC 2.6.1.42). Genes: ilvE (OAN307_c45700, M9RJC7)
  L-leucine + 2-oxoglutarate = 4-methyl-2-oxopentanoate + L-glutamate [RHEA:18321]
  L-valine + 2-oxoglutarate = 3-methyl-2-oxobutanoate + L-glutamate [RHEA:24813]
  L-isoleucine + 2-oxoglutarate = (S)-3-methyl-2-oxopentanoate + L-glutamate [RHEA:24801]
